MapMan bin: Cell cycle organisation > mitosis and meiosis > meiotic recombination > meiotic crossover > class I interference-sensitive crossover pathway > SHOC1-PTD heterodimer
Species: Zostera marina
Database: MapMan bin assignment (PLAZA 5.0)
Identifier: 13.3.5.5.1.4
Parent bin: Cell cycle organisation > mitosis and meiosis > meiotic recombination > meiotic crossover > class I interference-sensitive crossover pathway
Child terms with annotated genes: Cell cycle organisation > mitosis and meiosis > meiotic recombination > meiotic crossover > class I interference-sensitive crossover pathway > SHOC1-PTD heterodimer > component PTD (1); Cell cycle organisation > mitosis and meiosis > meiotic recombination > meiotic crossover > class I interference-sensitive crossover pathway > SHOC1-PTD heterodimer > endonuclease component SHOC1/ZIP2 (1)

Cell cycle organisation > mitosis and meiosis > meiotic recombination > meiotic crossover > class I interference-sensitive crossover pathway > SHOC1-PTD heterodimer > component PTD (1):
Zosma01g23990

Cell cycle organisation > mitosis and meiosis > meiotic recombination > meiotic crossover > class I interference-sensitive crossover pathway > SHOC1-PTD heterodimer > endonuclease component SHOC1/ZIP2 (1):
- Zosma06g30330
